Transferases: transferring phosphorus-containing groups (EC 2.7) in the metabolic network seed_Seed190650_1 of Caulobacter vibrioides (strain ATCC 19089 / CIP 103742 / CB 15) (Caulobacter crescentus)

- ATP:L-glutamate 5-phosphotransferase (rxn00179): ADP + L-glutamyl 5-phosphate <=> ATP + L-glutamate [cytoplasm]. Genes: peg.313. EC 2.7.2.11
- ATP:L-homoserine O-phosphotransferase (rxn01300): ADP + O-phospho-L-homoserine + H(+) <=> ATP + L-homoserine [cytoplasm]. Genes: peg.3338. EC 2.7.1.39
- ATP:NAD+ 2'-phosphotransferase (rxn00077): ADP + NADP(+) + H(+) <=> NAD(+) + ATP [cytoplasm]. Genes: peg.1215. EC 2.7.1.23
- NAD kinase (dTTP) (rxn10060): NAD(+) + dTTP <=> NADP(+) + dTDP + H(+) [cytoplasm]. Genes: peg.1215. EC 2.7.1.23
- ATP:dTDP phosphotransferase (rxn01512): ADP + dTTP <=> ATP + dTDP [cytoplasm]. Genes: peg.1688. EC 2.7.4.6
- ATP:dUDP phosphotransferase (rxn01678): ADP + dUTP <=> ATP + dUDP [cytoplasm]. Genes: peg.1688. EC 2.7.4.6
- ATP:dCDP phosphotransferase (rxn01673): ADP + dCTP <=> ATP + dCDP [cytoplasm]. Genes: peg.1688. EC 2.7.4.6
- ATP:dADP phosphotransferase (rxn00839): ADP + dATP <=> ATP + dADP [cytoplasm]. Genes: peg.1688. EC 2.7.4.6
- ATP:4-amino-2-methyl-5-phosphomethylpyrimidine phosphotransferase (rxn03108): 4-amino-2-methyl-5-(diphosphooxymethyl)pyrimidine + ADP <=> 4-amino-2-methyl-5-(phosphooxymethyl)pyrimidine + ATP [cytoplasm]. Genes: peg.3197. EC 2.7.4.7
- ATP:pantothenate 4'-phosphotransferase (rxn12510): ADP + H(+) + (R)-4'-phosphopantothenate <=> ATP + (R)-pantothenate [cytoplasm]. Genes: peg.1922. EC 2.7.1.33
- ATP:pyruvate,phosphate phosphotransferase (rxn00151): diphosphate + AMP + H(+) + phosphoenolpyruvate <=> ATP + pyruvate + phosphate [cytoplasm]. Genes: peg.1463. EC 2.7.9.1
- ATP:pyridoxal 5'-phosphotransferase (rxn01807): ADP + H(+) + pyridoxamine 5'-phosphate <=> ATP + pyridoxamine [cytoplasm]. Genes: peg.255. EC 2.7.1.35
- ATP:pyridoxal 5'-phosphotransferase (rxn00124): ADP + pyridoxal 5'-phosphate + H(+) <=> ATP + pyridoxal [cytoplasm]. Genes: peg.255. EC 2.7.1.35
- ATP:pyridoxine 5'-phosphotransferase (rxn01396): ADP + H(+) + pyridoxine 5'-phosphate <=> ATP + pyridoxine [cytoplasm]. Genes: peg.255. EC 2.7.1.35
- ATP:pyruvate 2-O-phosphotransferase (rxn00148): ADP + H(+) + phosphoenolpyruvate <=> ATP + pyruvate [cytoplasm]. Genes: peg.2036. EC 2.7.1.40
- ATP:shikimate 3-phosphotransferase (rxn01739): ADP + 3-phosphoshikimate + H(+) <=> ATP + shikimate [cytoplasm]. Genes: peg.2982. EC 2.7.1.71
- ATP:2,3,2',3'-tetrakis(3-hydroxytetradecanoyl)-D-glucosaminyl-beta-D-1,6-glucosaminyl-alpha-phosphate 4-O'-phosphotransferase (rxn03181): ADP + H(+) + lipid IVA (E. coli) <=> ATP + lipid A disaccharide (E. coli) [cytoplasm]. Genes: peg.300. EC 2.7.1.130
- ATP:thiamine phosphotransferase (rxn01538): ADP + H(+) + thiamine phosphate <=> ATP + thiamine [cytoplasm]. EC 2.7.1.89
- ATP:thiamin-phosphate phosphotransferase (rxn00438): ADP + thiamine diphosphate <=> ATP + thiamine phosphate [cytoplasm]. Genes: peg.1354. EC 2.7.4.16
- ATP:dUMP phosphotransferase (rxn01517): ADP + dUDP <=> ATP + dUMP [cytoplasm]. Genes: peg.1908. EC 2.7.4.9
- ATP:D-fructose 6-phosphotransferase (rxn00547): beta-D-fructose 6-phosphate + ADP + H(+) <=> D-fructose + ATP [cytoplasm]. Genes: peg.1130. EC 2.7.1.1, 2.7.1.4
- ATP:beta-D-glucose 6-phosphotransferase (rxn01169): beta-D-glucose 6-phosphate + ADP + H(+) <=> beta-D-glucose + ATP [cytoplasm]. Genes: peg.2039. EC 2.7.1.2
- Phosphatidylglycerol synthase (n-C14:0) (rxn09109): CMP + Phosphatidylglycerophosphate (ditetradecanoyl, n-C14:0) <=> sn-glycerol 3-phosphate + CDP-1,2-ditetradecanoylglycerol [cytoplasm]. Genes: peg.2882. EC 2.7.8.5
- Phosphatidylglycerol synthase (n-C14:1) (rxn09110): CMP + Phosphatidylglycerophosphate (ditetradec-7-enoyl, n-C14:1) <=> sn-glycerol 3-phosphate + CDP-1,2-ditetradec-7-enoylglycerol [cytoplasm]. Genes: peg.2882. EC 2.7.8.5
- Phosphatidylglycerol synthase (n-C18:1) (rxn09114): CMP + Phosphatidylglycerophosphate (dioctadec-11-enoyl, n-C18:1) <=> sn-glycerol 3-phosphate + CDP-1,2-dioctadec-11-enoylglycerol [cytoplasm]. Genes: peg.2882. EC 2.7.8.5
- isoheptadecanoyl-phosphatidate cytidylyltransferase (rxn10220): CTP + 1,2-diisoheptadecanoyl-sn-glycerol 3-phosphate <=> diphosphate + CDP-1,2-diisoheptadecanoylglycerol [cytoplasm]. Genes: peg.1905. EC 2.7.7.41
- anteisoheptadecanoyl-phosphatidate cytidylyltransferase (rxn10221): CTP + 1,2-dianteisoheptadecanoyl-sn-glycerol 3-phosphate <=> diphosphate + CDP-1,2-dianteisoheptadecanoylglycerol [cytoplasm]. Genes: peg.1905. EC 2.7.7.41
- isotetradecanoyl-phosphatidate cytidylyltransferase (rxn10222): CTP + 1,2-diisotetradecanoyl-sn-glycerol 3-phosphate <=> diphosphate + CDP-1,2-diisotetradecanoylglycerol [cytoplasm]. Genes: peg.1905. EC 2.7.7.41
- isopentadecanoyl-phosphatidate cytidylyltransferase (rxn10223): CTP + 1,2-diisopentadecanoyl-sn-glycerol 3-phosphate <=> diphosphate + CDP-1,2-diisopentadecanoylglycerol [cytoplasm]. Genes: peg.1905. EC 2.7.7.41
- anteisopentadecanoyl-phosphatidate cytidylyltransferase (rxn10224): CTP + 1,2-dianteisopentadecanoyl-sn-glycerol 3-phosphate <=> diphosphate + CDP-1,2-dianteisopentadecanoylglycerol [cytoplasm]. Genes: peg.1905. EC 2.7.7.41
- isohexadecanoyl-phosphatidate cytidylyltransferase (rxn10225): CTP + 1,2-diisohexadecanoyl-sn-glycerol 3-phosphate <=> diphosphate + CDP-1,2-diisohexadecanoylglycerol [cytoplasm]. Genes: peg.1905. EC 2.7.7.41
- isoheptadecanoyl-CDPdiacylglycerol:sn-glycerol-3-phosphate 3-phosphatidyltransferase (rxn10259): CMP + Diisoheptadecanoylphosphatidylglycerophosphate <=> sn-glycerol 3-phosphate + CDP-1,2-diisoheptadecanoylglycerol [cytoplasm]. Genes: peg.2882. EC 2.7.8.5
- anteisoheptadecanoyl-CDPdiacylglycerol:sn-glycerol-3-phosphate 3-phosphatidyltransferase (rxn10260): CMP + Dianteisoheptadecanoylphosphatidylglycerophosphate <=> sn-glycerol 3-phosphate + CDP-1,2-dianteisoheptadecanoylglycerol [cytoplasm]. Genes: peg.2882. EC 2.7.8.5
- isotetradecanoyl-CDPdiacylglycerol:sn-glycerol-3-phosphate 3-phosphatidyltransferase (rxn10261): CMP + Diisotetradecanoylphosphatidylglycerophosphate <=> sn-glycerol 3-phosphate + CDP-1,2-diisotetradecanoylglycerol [cytoplasm]. Genes: peg.2882. EC 2.7.8.5
- isopentadecanoyl-CDPdiacylglycerol:sn-glycerol-3-phosphate 3-phosphatidyltransferase (rxn10262): CMP + Diisopentadecanoylphosphatidylglycerophosphate <=> sn-glycerol 3-phosphate + CDP-1,2-diisopentadecanoylglycerol [cytoplasm]. Genes: peg.2882. EC 2.7.8.5
- anteisopentadecanoyl-CDPdiacylglycerol:sn-glycerol-3-phosphate 3-phosphatidyltransferase (rxn10263): CMP + Dianteisopentadecanoylphosphatidylglycerophosphate <=> sn-glycerol 3-phosphate + CDP-1,2-dianteisopentadecanoylglycerol [cytoplasm]. Genes: peg.2882. EC 2.7.8.5
- isohexadecanoyl-CDPdiacylglycerol:sn-glycerol-3-phosphate 3-phosphatidyltransferase (rxn10264): CMP + Diisohexadecanoylphosphatidylglycerophosphate <=> sn-glycerol 3-phosphate + CDP-1,2-diisohexadecanoylglycerol [cytoplasm]. Genes: peg.2882. EC 2.7.8.5
- ATP:2-amino-4-hydroxy-6-hydroxymethyl-7,8-dihydropteridine 6'-pyrophosphotransferase (rxn02503): AMP + H(+) + (7,8-dihydropterin-6-yl)methyl diphosphate <=> ATP + 6-hydroxymethyl-7,8-dihydropterin [cytoplasm]. Genes: peg.1542. EC 2.7.6.3
- GDP:D-mannose-1-phosphate guanylyltransferase (rxn00640): GDP + alpha-D-mannose 1-phosphate + H(+) <=> GDP-alpha-D-mannose + phosphate [cytoplasm]. Genes: peg.3592. EC 2.7.7.22
- UDP-N-acetylmuramoyl-L-alanyl-gamma-D-glutamyl-meso-2,6-diaminopimeloyl-D-alanyl-D-alanine:undecaprenyl-phosphate phospho-N-acetylmuramoyl-pentapeptide-transferase (rxn03904): UMP + di-trans,octa-cis-undecaprenyl diphospho-N-acetyl-alpha-D-muramoyl-L-alanyl-D-glutamyl-meso-2,6-diaminopimeloyl-D-alanyl-D-alanine <=> all-trans-undecaprenyl phosphate + UDP-N-acetylmuramoyl-L-alanyl-D-glutamyl-6-carboxy-L-lysyl-D-alanyl- D-alanine [cytoplasm]. Genes: peg.3833. EC 2.7.8.13
- Phosphatidylglycerol synthase (n-C16:0) (rxn09111): CMP + Phosphatidylglycerophosphate dihexadecanoyl <=> sn-glycerol 3-phosphate + CDP-1,2-dihexadecanoylglycerol [cytoplasm]. Genes: peg.2882. EC 2.7.8.5
- Phosphatidylglycerol synthase (n-C16:1) (rxn09112): CMP + Phosphatidylglycerophosphate dihexadec-9-enoyl <=> sn-glycerol 3-phosphate + CDP-1,2-dihexadec-9-enoylglycerol [cytoplasm]. Genes: peg.2882. EC 2.7.8.5
- Phosphatidylglycerol synthase (n-C18:0) (rxn09113): CMP + Phosphatidylglycerophosphate dioctadecanoyl <=> 1,2-dioctadecanoyl-sn-glycero-3-cytidine 5'-diphosphate + sn-glycerol 3-phosphate [cytoplasm]. Genes: peg.2882. EC 2.7.8.5
- UTP:N-acetyl-alpha-D-glucosamine-1-phosphate uridylyltransferase (rxn00293): UTP + N-acetyl-D-mannosamine 1-phosphate + H(+) <=> diphosphate + UDP-N-acetyl-alpha-D-glucosamine [cytoplasm]. Genes: peg.2287. EC 2.7.7.23
- UDPMurAc(oyl-L-Ala-D-gamma-Glu-L-Lys-D-Ala-D-Ala):undecaprenyl-phosphate phospho-N-acetylmuramoyl-pentapeptide-transferase (rxn03903): UMP + Mur2Ac(oyl-L-Ala-gamma-D-Glu-L-Lys-D-Ala-D-Ala)-di-trans,octa-cis-undecaprenyl diphosphate <=> all-trans-undecaprenyl phosphate + UDP-N-acetyl-alpha-D-muramoyl-L-alanyl-gamma-D-glutamyl-L-lysyl-D-alanyl-D-alanine [cytoplasm]. Genes: peg.3833. EC 2.7.8.13
- ATP:D-glycero-beta-D-manno-heptose 7-phosphate 1-phosphotransferase (rxn03918): ADP + D-glycero-beta-D-manno-heptose 1,7-bisphosphate + H(+) <=> ATP + D-glycero-beta-D-manno-heptose 7-phosphate [cytoplasm]. Genes: peg.3614. EC 2.7.1.167
- CTP:N-acetylneuraminate cytidylyltransferase (rxn00827): CTP + N-acetylneuraminate => CMP-N-acetyl-beta-neuraminate + diphosphate [cytoplasm]. Genes: peg.2830. EC 2.7.7.43
- CoA:apo-[acyl-carrier-protein] pantetheinephosphotransferase (rxn06023): adenosine 3',5'-bisphosphate + ACP <=> CoA + Apoprotein [acyl carrier protein] [cytoplasm]. Genes: peg.1549. EC 2.7.8.7
- ATP:4-(Cytidine 5'-diphospho)-2-C-methyl-D-erythritol 2-phosphotransferase (rxn03908): ADP + 4-CDP-2-C-methyl-D-erythritol 2-phosphate + H(+) <=> ATP + 4-CDP-2-C-methyl-D-erythritol [cytoplasm]. Genes: peg.1329. EC 2.7.1.148
- CTP: 2-C-Methyl-D-erythritol 4-phosphate cytidylyltransferase (rxn03907): CTP + H(+) + 2-C-methyl-D-erythritol 4-phosphate <=> diphosphate + 4-CDP-2-C-methyl-D-erythritol [cytoplasm]. Genes: peg.1726. EC 2.7.7.60
- CDP-diacylglycerol synthetase (n-C14:0) (rxn08307): CTP + 1,2-ditetradecanoyl-sn-glycerol 3-phosphate <=> diphosphate + CDP-1,2-ditetradecanoylglycerol [cytoplasm]. Genes: peg.1905. EC 2.7.7.41
- CDP-diacylglycerol synthetase (n-C14:1) (rxn08308): CTP + 1,2-ditetradec-7-enoyl-sn-glycerol 3-phosphate <=> diphosphate + CDP-1,2-ditetradec-7-enoylglycerol [cytoplasm]. Genes: peg.1905. EC 2.7.7.41
- CDP-diacylglycerol synthetase (n-C16:0) (rxn08309): CTP + 1,2-dihexadecanoyl-sn-glycerol 3-phosphate <=> diphosphate + CDP-1,2-dihexadecanoylglycerol [cytoplasm]. Genes: peg.1905. EC 2.7.7.41
- CDP-diacylglycerol synthetase (n-C16:1) (rxn08310): CTP + 1,2-dihexadec-9-enoyl-sn-glycerol 3-phosphate <=> diphosphate + CDP-1,2-dihexadec-9-enoylglycerol [cytoplasm]. Genes: peg.1905. EC 2.7.7.41
- CDP-diacylglycerol synthetase (n-C18:0) (rxn08311): CTP + 1,2-dioctadecanoyl-sn-glycerol 3-phosphate <=> diphosphate + 1,2-dioctadecanoyl-sn-glycero-3-cytidine 5'-diphosphate [cytoplasm]. Genes: peg.1905. EC 2.7.7.41
- CDP-diacylglycerol synthetase (n-C18:1) (rxn08312): CTP + 1,2-dioctadec-11-enoyl-sn-glycerol 3-phosphate <=> diphosphate + CDP-1,2-dioctadec-11-enoylglycerol [cytoplasm]. Genes: peg.1905. EC 2.7.7.41
- ATP:dGMP phosphotransferase (rxn01509): ADP + dGDP <=> ATP + dGMP [cytoplasm]. Genes: peg.1671. EC 2.7.4.8
- ATP:GMP phosphotransferase (rxn00239): GMP + ATP <=> GDP + ADP [cytoplasm]. Genes: peg.1671. EC 2.7.4.8
- Guanylate kinase (rxn09562): GMP + dATP <=> GDP + dADP [cytoplasm]. Genes: peg.1671. EC 2.7.4.8
- ATP:GTP 3'-diphosphotransferase (rxn00303): GTP + ATP <=> AMP + guanosine 3'-diphosphate 5'-triphosphate [cytoplasm]. Genes: peg.1544. EC 2.7.6.5
- ATP:4-amino-5-hydroxymethyl-2-methylpyrimidine 5-phosphotransferase (rxn02484): 4-amino-2-methyl-5-(phosphooxymethyl)pyrimidine + ADP + H(+) <=> 4-amino-5-hydroxymethyl-2-methylpyrimidine + ATP [cytoplasm]. Genes: peg.3197. EC 2.7.1.49
- ATP:UDP phosphotransferase (rxn00117): UTP + ADP <=> UDP + ATP [cytoplasm]. Genes: peg.1688. EC 2.7.4.6
- ATP:CDP phosphotransferase (rxn00409): CDP + ATP <=> CTP + ADP [cytoplasm]. Genes: peg.1688. EC 2.7.4.6
- ATP:nicotinamide-nucleotide adenylyltransferase (rxn02155): deamido-NAD(+) + diphosphate <=> nicotinate beta-D-ribonucleotide + ATP + H(+) [cytoplasm]. Genes: peg.3405. EC 2.7.7.18
- Phosphatidylglycerol synthase (n-C12:0) (rxn09108): CMP + Phosphatidylglycerophosphate (didodecanoyl, n-C12:0) <=> sn-glycerol 3-phosphate + CDP-1,2-didodecanoylglycerol [cytoplasm]. Genes: peg.2882. EC 2.7.8.5
- ATP:sulfate adenylyltransferase (rxn00379): adenosine 5'-phosphosulfate + diphosphate <=> ATP + H(+) + sulfate [cytoplasm]. Genes: peg.1473 and peg.1474. EC 2.7.7.4
- ATP:UMP phosphotransferase (rxn00119): UDP + ADP <=> UMP + ATP [cytoplasm]. Genes: peg.1908. EC 2.7.4.22
- ITP:cytidine 5'-phosphotransferase (rxn00707): CMP + IDP + H(+) <=> ITP + cytidine [cytoplasm]. Genes: peg.3562. EC 2.7.1.48
- ATP:IDP phosphotransferase (rxn00515): ITP + ADP <=> IDP + ATP [cytoplasm]. Genes: peg.1688. EC 2.7.4.6
- ATP:D-ribose-5-phosphate diphosphotransferase (rxn00770): alpha-D-ribofuranose 5-phosphate + ATP <=> 5-phospho-alpha-D-ribose 1-diphosphate + AMP + 3 H(+) [cytoplasm]. Genes: peg.486. EC 2.7.6.1
- Sulfate adenyltransferase (rxn09240): adenosine 5'-phosphosulfate + GDP + diphosphate + phosphate <=> GTP + ATP + sulfate + H2O [cytoplasm]. Genes: peg.1473 and peg.1474. EC 2.7.7.4
- ATP:adenylylsulfate 3'-phosphotransferase (rxn00361): adenosine 5'-phosphosulfate + ATP <=> 3'-phosphoadenylyl sulfate + ADP + H(+) [cytoplasm]. Genes: peg.1473. EC 2.7.1.25
- ATP:pantetheine-4'-phosphate adenylyltransferase (rxn02175): 3'-dephospho-CoA + diphosphate <=> ATP + H(+) + (R)-4'-phosphopantetheine [cytoplasm]. Genes: peg.1572. EC 2.7.7.3
- ATP:GDP phosphotransferase (rxn00237): GDP + ATP <=> GTP + ADP [cytoplasm]. Genes: peg.1688. EC 2.7.4.6
- ATP:CMP phosphotransferase (rxn00364): CDP + ADP <=> CMP + ATP [cytoplasm]. Genes: peg.3562. EC 2.7.4.25
- CDP-diacylglycerol synthetase (n-C12:0) (rxn08306): CTP + 1,2-didodecanoyl-sn-glycerol 3-phosphate <=> diphosphate + CDP-1,2-didodecanoylglycerol [cytoplasm]. Genes: peg.1905. EC 2.7.7.41
- ATP:dephospho-CoA 3'-phosphotransferase (rxn00100): 3'-dephospho-CoA + ATP => ADP + CoA + H(+) [cytoplasm]. Genes: peg.4. EC 2.7.1.24
- ATP:3-phospho-D-glycerate 1-phosphotransferase (rxn01100): (2R)-3-phospho-glyceroyl phosphate + ADP <=> ATP + (2R)-3-phosphoglycerate [cytoplasm]. Genes: peg.3223. EC 2.7.2.3
- ATP:glycerol 3-phosphotransferase (rxn00615): ADP + sn-glycerol 3-phosphate + H(+) <=> ATP + glycerol [cytoplasm]. Genes: peg.1217. EC 2.7.1.30
- dTTP:alpha-D-glucose-1-phosphate thymidylyltransferase (rxn01675): diphosphate + dTDP-alpha-D-glucose <=> alpha-D-glucose 1-phosphate + H(+) + dTTP [cytoplasm]. Genes: peg.1137. EC 2.7.7.24
- ATP:2-dehydro-3-deoxy-D-gluconate 6-phosphotransferase (rxn01123): ADP + 2-dehydro-3-deoxy-6-phospho-D-gluconate + H(+) <=> 2-dehydro-3-deoxy-D-gluconate + ATP [cytoplasm]. Genes: peg.1053 or peg.1487. EC 2.7.1.45
- ATP:2-dehydro-3-deoxy-galactonokinase (rxn02429): ADP + 2-dehydro-3-deoxy-6-phospho-D-galactonate + H(+) <=> 2-dehydro-3-deoxy-D-galactonate + ATP [cytoplasm]. Genes: peg.782. EC 2.7.1.58, 2.7.1.178
- ATP:D-tagatose-6-phosphate 1-phosphotransferase (rxn02314): D-tagatofuranose 6-phosphate + ATP <=> ADP + D-tagatofuranose 1,6-bisphosphate + H(+) [cytoplasm]. Genes: peg.3707. EC 2.7.1.144
- ATP:D-fructose-1-phosphate 6-phosphotransferase (rxn01492): ADP + beta-D-fructose 1,6-bisphosphate + H(+) <=> beta-D-fructose 1-phosphate + ATP [cytoplasm]. Genes: peg.3707. EC 2.7.1.56
- CTP:3-deoxy-D-manno-octulosonate cytidylyltransferase (rxn02405): CTP + 3-deoxy-D-manno-octulosonate => diphosphate + CMP-3-deoxy-beta-D-manno-octulosonate [cytoplasm]. Genes: peg.2908. EC 2.7.7.38
- R02750 (rxn01987): ADP + 2-deoxy-D-ribose 5-phosphate + H(+) <=> ATP + 2-deoxy-D-ribose [cytoplasm]. Genes: peg.946. EC 2.7.1.15, 2.7.1.229
- UTP:alpha-D-glucose-1-phosphate uridylyltransferase (rxn00213): UTP + alpha-D-glucose 1-phosphate + H(+) <=> diphosphate + UDP-alpha-D-glucose [cytoplasm]. Genes: peg.3611. EC 2.7.7.9
- ATP:D-ribose 5-phosphotransferase (rxn00772): ADP + alpha-D-ribofuranose 5-phosphate <=> D-ribose + ATP + H(+) [cytoplasm]. Genes: peg.946. EC 2.7.1.15
- ATP:D-glucose 6-phosphotransferase (rxn00216): ADP + D-glucose 6-phosphate + H(+) <=> D-glucose + ATP [cytoplasm]. Genes: peg.2039. EC 2.7.1.2, 2.7.1.1
- ATP:D-glycero-beta-D-manno-heptose 1-phosphate adenylyltransferase (rxn03916): ADP-D-glycero-beta-D-manno-heptose + diphosphate <=> D-glycero-beta-D-manno-heptose 1-phosphate + ATP + H(+) [cytoplasm]. Genes: peg.3614. EC 2.7.7.70
- ATP:riboflavin 5'-phosphotransferase (rxn00392): ADP + FMN <=> ATP + 2 H(+) + riboflavin [cytoplasm]. Genes: peg.700. EC 2.7.1.26
- ATP:FMN adenylyltransferase (rxn00122): FMN + ATP + H(+) => diphosphate + FAD [cytoplasm]. Genes: peg.700. EC 2.7.7.2
- ATP:N-acetyl-L-glutamate 5-phosphotransferase (rxn01917): ADP + N-acetyl-L-glutamyl 5-phosphate <=> ATP + N-acetyl-L-glutamate [cytoplasm]. Genes: peg.282 or peg.3457. EC 2.7.2.8
- ATP:L-aspartate 4-phosphotransferase (rxn00337): ADP + 4-phospho-L-aspartate <=> L-aspartate + ATP [cytoplasm]. Genes: peg.840. EC 2.7.2.4
- ATP:AMP phosphotransferase (rxn00097): 2 ADP <=> AMP + ATP [cytoplasm]. Genes: peg.1262. EC 2.7.4.3
- adenylate kinase (Inorganic triphosphate) (rxn10052): ADP + diphosphate <=> AMP + H(+) + triphosphate [cytoplasm]. Genes: peg.1262. EC 2.7.4.3
- ATP:nicotinamide-nucleotide adenylyltransferase (rxn00105): diphosphate + NAD(+) <=> ATP + H(+) + beta-nicotinamide D-ribonucleotide [cytoplasm]. Genes: peg.3405. EC 2.7.7.1, 2.7.7.18
- ATP:dAMP phosphotransferase (rxn01127): ADP + dADP <=> ATP + dAMP [cytoplasm]. Genes: peg.1262. EC 2.7.4.3, 2.7.4.4
- ATP:dGDP phosphotransferase (rxn01353): ADP + dGTP <=> ATP + dGDP [cytoplasm]. Genes: peg.1688. EC 2.7.4.6
- ATP:dCMP phosphotransferase (rxn01219): ADP + dCDP <=> ATP + dCMP [cytoplasm]. Genes: peg.3562. EC 2.7.4.25
- Phosphoenolpyruvate:glycerone phosphotransferase (rxn00745): pyruvate + dihydroxyacetone phosphate <=> dihydroxyacetone + phosphoenolpyruvate [cytoplasm]. Genes: peg.447 and peg.536. EC 2.7.1.121
- ATP:dTMP phosphotransferase (rxn01513): ADP + dTDP <=> ATP + dTMP [cytoplasm]. Genes: peg.1811. EC 2.7.4.9
